Organism: Bacteroides oleiciplenus YIT 12058
Category: Metabolite Pathway / Metabolic
Propagated by homology from SMP0001906

## Description
The pathway can start in various spots. First step in this case starts with NADH interacting with a menaquinone oxidoreductase resulting in the release of a NADH and a hydrogen Ion, at the same time in the inner membrane a menaquinone interacts with 2 electrons and 2 hydrogen ions thus releasing a menaquinol. This allows for 4 hydrogen ions to be transferred from the cytosol to the periplasmic space. The menaquinol then interacts with a dimethyl sulfoxide reductase resulting in the release of 2 hydrogen ion and 2 electrons. At the same time dimethyl sulfoxide and 2 hydrogen ions interact with the enzyme resulting in the release of a dimethyl sulfide and a water molecule, this reaction happening in the periplasmic space. The second set of reactions starts with a hydrogen interacting with a menaquinone oxidoreductase resulting in the release of two electrons being released into the inner membrane which then react with with 2 hydrogen ion and a menaquinone to produce a menaquinol. This menaquinol then reacts with a trimethylamine N-oxide reductase following the same steps as mentioned before. The third set of reactions starts with with formate interacting with a formate dehydrogenase-O resulting in a release of carbon dioxide and a hydrogen ion, this releases 2 electrons that interact with a menaquinone and two hydrogen ions. This releases a menaquinol which then reacts with a trimethylamine N-oxide reductase following the same steps as mentioned before

## Compounds and other labels in the diagram
4Fe-4S; Carbon dioxide; Dimethylsulfide; Dimethyl sulfoxide; Electron; Formic acid; Hydrogen Ion; Menaquinol 8; menaquinone-8; NAD; NADH; NAD  H+; Protein; Water

Pathway: Dimethyl Sulfoxide Electron Transfer (SMP0463126)